Sulfate activation for sulfonation

Organism: Citrullus lanatus
Source: Plant Reactome R-CLA-1119529; GO: 3'-phosphoadenosine 5'-phosphosulfate biosynthetic process (GO:0050428)

Inferred computationally, by protein orthology, from the curated rice pathway; names of forms and residue numbers follow that pathway's proteins.

Parent pathway: Inorganic nutrients metabolism

Steps:

1. sulfate+ATP->diphosphate+adenosine 5'-phosphosulfate
Equation: ATP + SO4(2-) → APS + diphosphate
Takes place in: plastid stroma
Enzyme or catalyst: sulfate adenylyltransferase, sulfate adenylyltransferase (ATP) activity (EC 2.7.7.4)
Where:
  SO4(2-) = sulfate
  APS = 5'-adenylyl sulfate(2-)
  sulfate adenylyltransferase = any of Homologues of sulfate adenylyltransferase (LOC_OS03G53230.1), Cla020822
  Homologues of sulfate adenylyltransferase (LOC_OS03G53230.1) = any of Cla021584, Cla007535

Genes (3): Cla007535, Cla020822, Cla021584